L-histidine degradation into L-glutamate in Parasedimentitalea marina

Class: Amino-acid degradation. Proteins placed by automatic annotation (unreviewed entries).

Sub-pathway: N-formimidoyl-L-glutamate from L-histidine
Step 1 of 3: histidine ammonia-lyase (EC 4.3.1.3). Genes: hutH (EBB79_23270, A0A3T0NA59)
  L-histidine = trans-urocanate + NH4(+) [RHEA:21232]
Step 2 of 3: urocanate hydratase (EC 4.2.1.49). Genes: hutU (EBB79_23280, A0A3T0NA55)
  4-imidazolone-5-propanoate = trans-urocanate + H2O [RHEA:13101]
Step 3 of 3: imidazolonepropionase (EC 3.5.2.7). Genes: hutI (EBB79_23265, A0A3T0NA13)
  4-imidazolone-5-propanoate + H2O = N-formimidoyl-L-glutamate [RHEA:23660]
